GDP-L-fucose biosynthesis via de novo pathway in Pseudoruegeria aquimaris

Class: Nucleotide-sugar biosynthesis. Proteins placed by automatic annotation (unreviewed entries).

Sub-pathway: GDP-L-fucose from GDP-alpha-D-mannose
Step 2 of 2: GDP-L-fucose synthase (EC 1.1.1.271). Genes: fcl (PSA7680_02489, A0A1Y5SU45)
  GDP-beta-L-fucose + NADP(+) = GDP-4-dehydro-alpha-D-rhamnose + NADPH + H(+) [RHEA:18885]
